Path2Models BMID000000140487: Butanoate metabolism
Organism: Chlamydomonas reinhardtii
12 reactions and 23 genes.
The model assigns no subsystems; reactions are grouped by the KEGG pathway of their KEGG reaction, so a group may be only a fragment of its pathway. Arrows are two-way because the pipeline did not curate directions.

reaction | equation | compartment | EC | gene rule | PMID
MNXR35686_i: Succinate:ubiquinone oxidoreductase | succinate(2-) + Ubiquinone <-> Ubiquinol + fumarate(2-) | intracellular | 1.3.5.1 | CHLRE_06g264200v5 [CHLREDRAFT_142231] or CHLRE_01g020350v5 [CHLREDRAFT_195641] or CHLRE_14g619133v5 [CHLREDRAFT_195972] | -
MNXR1863_i: (S)-3-Hydroxybutanoyl-CoA hydro-lyase | H2O + crotonoyl-CoA(4-) <-> (S)-3-hydroxybutanoyl-CoA(4-) | intracellular | 4.2.1.-, 4.2.1.116, 4.2.1.17, 4.2.1.55 | CHLRE_16g695050v5 [CHLREDRAFT_132158] | -
MNXR2899_i: (S)-3-Hydroxybutanoyl-CoA:NAD+ oxidoreductase | H(+) + NADH(2-) + acetoacetyl-CoA(4-) <-> (S)-3-hydroxybutanoyl-CoA(4-) + NAD(+) | intracellular | 1.1.1.157, 1.1.1.211, 1.1.1.35 | CHLRE_16g695050v5 [CHLREDRAFT_132158] or CHLRE_12g534350v5 [CHLREDRAFT_79407] | -
MNXR5688_i: (S)-3-Hydroxybutanoyl-CoA:NADP+ oxidoreductase | H(+) + acetoacetyl-CoA(4-) + NADPH <-> (S)-3-hydroxybutanoyl-CoA(4-) + NADP(+) | intracellular | 1.1.1.157, 1.1.1.35 | CHLRE_12g534350v5 [CHLREDRAFT_79407] or CHLRE_16g695050v5 [CHLREDRAFT_132158] | -
MNXR410_i: Butanoyl-CoA:(acceptor) 2,3-oxidoreductase | H(+) + NADH(2-) + crotonoyl-CoA(4-) <-> butanoyl-CoA + NAD(+) | intracellular | 1.3.1.44, 1.3.8.1, 1.3.99.2 | CHLRE_16g675850v5 [CHLREDRAFT_118751] or CHLRE_16g689050v5 [CHLREDRAFT_121379] or CHLRE_05g232002v5 [CHLREDRAFT_122887] or CHLRE_16g687350v5 [CHLREDRAFT_170822] or CHLRE_16g695100v5 [CHLREDRAFT_40101] | -
MNXR54960_i: Butanoyl-CoA:oxygen 2-oxidoreductase | H(+) + crotonoyl-CoA(4-) + FADH2 <-> H(+) + butanoyl-CoA + FAD | intracellular | 1.3.3.6, 1.3.8.1, 1.3.8.7, 1.3.99.-, 1.3.99.2, 1.3.99.3 | CHLRE_16g675850v5 [CHLREDRAFT_118751] or CHLRE_16g689050v5 [CHLREDRAFT_121379] or CHLRE_05g232002v5 [CHLREDRAFT_122887] or CHLRE_16g687350v5 [CHLREDRAFT_170822] or CHLRE_16g695100v5 [CHLREDRAFT_40101] | -
MNXR341_i: Acetyl-CoA:acetyl-CoA C-acetyltransferase | CoA + acetoacetyl-CoA(4-) <-> 2 acetyl-CoA(4-) | intracellular | 2.3.1.16, 2.3.1.9 | CHLRE_02g146050v5 [CHLREDRAFT_118204] | -
MNXR2982_i: acetyl-CoA:acetoacetyl-CoA C-acetyltransferase (thioester-hydrolysing, carboxymethyl-forming) | H(+) + CoA + (3S)-3-hydroxy-3-methylglutaryl-CoA(5-) <-> acetoacetyl-CoA(4-) + H2O + acetyl-CoA(4-) | intracellular | 2.3.3.10, 4.1.3.5 | CHLRE_16g678850v5 [CHLREDRAFT_118594] | -
MNXR2984_i: (S)-3-hydroxy-3-methylglutaryl-CoA acetoacetate-lyase (acetyl-CoA-forming) | acetoacetate + acetyl-CoA(4-) <-> (3S)-3-hydroxy-3-methylglutaryl-CoA(5-) | intracellular | 4.1.3.4 | CHLRE_12g485550v5 [CHLREDRAFT_195057] | -
MNXR4175_i: Acetyl-CoA:formate C-acetyltransferase | CoA + pyruvate <-> acetyl-CoA(4-) + formate | intracellular | 1.97.1.4, 2.3.1.54 | CHLRE_16g677026v5 [CHLREDRAFT_139515] or CHLRE_09g386735v5 [CHLREDRAFT_149709] or CHLRE_06g252550v5 [CHLREDRAFT_187285] or CHLRE_03g194200v5 [CHLREDRAFT_190446] or CHLRE_07g337650v5 [CHLREDRAFT_193810] or CHLRE_03g158900v5 [CHLREDRAFT_196500] or CHLRE_01g016514v5 [CHLREDRAFT_205763] or CHLRE_18g749847v5 [CHLREDRAFT_57890] | -
MNXR56605_i: pyruvate:ferredoxin 2-oxidoreductase (CoA-acetylating) | H(+) + CO(2) + reduced ferredoxin + acetyl-CoA(4-) <-> CoA + oxidized ferredoxin + pyruvate | intracellular | 1.2.7.-, 1.2.7.1 | CHLRE_16g677026v5 [CHLREDRAFT_139515] or CHLRE_09g386735v5 [CHLREDRAFT_149709] or CHLRE_06g252550v5 [CHLREDRAFT_187285] or CHLRE_03g194200v5 [CHLREDRAFT_190446] or CHLRE_07g337650v5 [CHLREDRAFT_193810] or CHLRE_03g158900v5 [CHLREDRAFT_196500] or CHLRE_01g016514v5 [CHLREDRAFT_205763] or CHLRE_18g749847v5 [CHLREDRAFT_57890] | -
MNXR392_i: pyruvate:pyruvate acetaldehydetransferase (decarboxylating) | H(+) + 2 pyruvate <-> CO(2) + 2-acetyllactate | intracellular | 2.2.1.6, 4.1.3.18 | CHLRE_09g386758v5 [CHLREDRAFT_138180] or CHLRE_01g055453v5 [CHLREDRAFT_5137] | -